Dimethylallyl diphosphate biosynthesis in Puniceicoccus vermicola

Class: Isoprenoid biosynthesis. Proteins placed by automatic annotation (unreviewed entries).

Sub-pathway: dimethylallyl diphosphate from (2E)-4-hydroxy-3-methylbutenyl diphosphate
Step 1 of 1: 4-hydroxy-3-methylbut-2-enyl diphosphate reductase (EC 1.17.7.4). Genes: ispH (H5P30_20350, A0A7X1B263)
  isopentenyl diphosphate + 2 oxidized [2Fe-2S]-[ferredoxin] + H2O = (2E)-4-hydroxy-3-methylbut-2-enyl diphosphate + 2 reduced [2Fe-2S]-[ferredoxin] + 2 H(+) [RHEA:24488]
  dimethylallyl diphosphate + 2 oxidized [2Fe-2S]-[ferredoxin] + H2O = (2E)-4-hydroxy-3-methylbut-2-enyl diphosphate + 2 reduced [2Fe-2S]-[ferredoxin] + 2 H(+) [RHEA:24825]
